Tmem266
Organism: Mus musculus (translated from human by orthology)
Evidence: text mining, prediction, high-throughput screens or automatic expansion of pathway diagrams; not curated as such by hand
Identifier: Q8BZB3
Protein name: Transmembrane protein 266

Text-mined or predicted regulation:
- Transcription factors without a cited paper, each regulates transcription of Tmem266: Cebpa, Ctcf, E2f1, Egr1, Esr1, Fos, Gata3, Hnf4a, Mitf, Stat1, Tfap2c [PAZAR, DoRothEA confidence D]; Spi1 [ENCODE-proximal]